Coenzyme A biosynthesis in Anaerolinea thermophila UNI-1

Class: Cofactor biosynthesis. Proteins placed by automatic annotation (unreviewed entries).

Sub-pathway: CoA from (R)-pantothenate
Step 1 of 5: pantothenate kinase (EC 2.7.1.33). Genes: coaX (ANT_11940, E8N464)
  (R)-pantothenate + ATP = (R)-4'-phosphopantothenate + ADP + H(+) [RHEA:16373]
Step 3 of 5: phosphopantothenoylcysteine decarboxylase (EC 4.1.1.36); phosphopantothenate--cysteine ligase (CTP) (EC 6.3.2.5). Genes: coaBC (ANT_11930, E8N463)
  N-[(R)-4-phosphopantothenoyl]-L-cysteine + H(+) = (R)-4'-phosphopantetheine + CO2 [RHEA:16793]
  (R)-4'-phosphopantothenate + L-cysteine + CTP = N-[(R)-4-phosphopantothenoyl]-L-cysteine + CMP + diphosphate + H(+) [RHEA:19397]
Step 4 of 5: pantetheine-phosphate adenylyltransferase (EC 2.7.7.3). Genes: coaD (ANT_15280, E8N542)
  (R)-4'-phosphopantetheine + ATP + H(+) = 3'-dephospho-CoA + diphosphate [RHEA:19801]
Step 5 of 5: dephospho-CoA kinase (EC 2.7.1.24). Genes: coaE (ANT_09480, E8N3G8)
  3'-dephospho-CoA + ATP = ADP + CoA + H(+) [RHEA:18245]
